MapMan bin: signalling > receptor kinases > leucine rich repeat VIII > type 2;signalling > receptor kinases > wheat LRK10 like;signalling > receptor kinases > DUF 26;protein > postranslational modification > kinase > receptor like cytoplasmatic kinase VIII;protein > postranslational modification > kinase > receptor like cytoplasmatic kinase VII;protein > postranslational modification
Species: Chlamydomonas reinhardtii
Database: MapMan bin assignment (MapMan 3, JGI v5.5)
Parent bin: signalling > receptor kinases > leucine rich repeat VIII > type 2;signalling > receptor kinases > wheat LRK10 like;signalling > receptor kinases > DUF 26;protein > postranslational modification > kinase > receptor like cytoplasmatic kinase VIII;protein > postranslational modification > kinase > receptor like cytoplasmatic kinase VII;protein

Genes assigned to this bin (1):
- CHLRE_02g087850v5 (uncharacterized protein)
